# Biosynthesis of vancomycin group antibiotics - Comamonas piscis
KEGG pathway cpis01055
Organism: Comamonas piscis (Prokaryotes > Bacteria > Betaproteobacteria > Comamonas)
Genes are placed on KEGG's reference pathway by orthology. The organism may not use every step.
Only part of this genome's gene assignments is listed here.
Class: Metabolism > Metabolism of terpenoids and polyketides

[Reactions]
* dTDP-glucose => dTDP-4-oxo-6-deoxy-D-glucose. dTDP-glucose <=> dTDP-4-oxo-6-deoxy-D-glucose + H2O (R06513, EC 4.2.1.46). Catalysed by dTDP-glucose 4,6-dehydratase: rfbB (HS961_22535).
